Carnitine metabolism in Roseovarius marisflavi

Class: Amine and polyamine metabolism. Proteins placed by automatic annotation (unreviewed entries).

Member: carnitine 3-dehydrogenase (EC 1.1.1.108). Genes: SAMN05444414_12930 (A0A1M7CRF2)
  carnitine + NAD(+) = 3-dehydrocarnitine + NADH + H(+) [RHEA:19265]
